Organism: Erysiphe necator. Proteins placed by automatic annotation (unreviewed entries).

Other members. Genes: EV44_g5001 (A0A0B1PDP8)

Pathway: biotin biosynthesis (cofactor biosynthesis) in Erysiphe necator.
